S-adenosylmethioninamine biosynthesis in Fusarium oligoseptatum

Class: Amine and polyamine biosynthesis. Proteins placed by automatic annotation (unreviewed entries).

Other members. Genes: CEP52_006199 (A0A428TUD7)
